Glycerophospholipid metabolism in Pseudomonas chlororaphis
Subsystem of Pseudomonas chlororaphis (jmcamza/biotech-strains-gems), a genome-scale metabolic model of Pseudomonas chlororaphis. It holds 123 reactions and 30 genes.
The model file names no subsystems; reactions are grouped by the subsystem or pathway that their identifiers have in BiGG, VMH, KEGG or MetaCyc, so a group may be only a fragment of its pathway.

- Dodecanoyl-ACP (n-C12:0ACP) + H+ + Phosphate => Acyl carrier protein + Dodecanoly-phosphate (n-C12:0) in the cytosol. Acyl-(acyl carrier protein):phosphate acyltransferase (C12:0), encoded by WP_003175607.1 and WP_080577934.1.
- Dodecanoly-phosphate (n-C12:0) + Glycerol 3-phosphate => 1-dodecanoyl-sn-glycerol 3-phosphate + H+ + Phosphate in the cytosol. Acyl-phosphate:glycerol-3-phosphate acyltransferase (C12:0), encoded by WP_009051169.1.
- 1-dodecanoyl-sn-glycerol 3-phosphate + Dodecanoyl-ACP (n-C12:0ACP) => Acyl carrier protein + 1,2-didodecanoyl-sn-glycerol 3-phosphate in the cytosol. 1-tetradecanoyl-sn-glycerol 3-phosphate O-acyltransferase (n-C12:0) (EC 2.3.1.51), encoded by WP_009046219.1 or WP_009046627.1 or WP_009047876.1.
- CTP + H+ + 1,2-didodecanoyl-sn-glycerol 3-phosphate => CDP-1,2-didodecanoylglycerol + Diphosphate in the cytosol. CDP-diacylglycerol synthetase (n-C12:0) (EC 2.7.7.41), encoded by WP_009051663.1 or WP_028681758.1.
- CDP-1,2-didodecanoylglycerol + Glycerol 3-phosphate => CMP + H+ + Phosphatidylglycerophosphate (didodecanoyl, n-C12:0) in the cytosol. Phosphatidylglycerol synthase (n-C12:0) (EC 2.7.8.5), encoded by WP_009049612.1.
- H2O + Phosphatidylglycerophosphate (didodecanoyl, n-C12:0) => Phosphatidylglycerol (didodecanoyl, n-C12:0) + Phosphate in the cytosol. Phosphatidylglycerol phosphate phosphatase (n-C14:0) (EC 3.1.3.27), encoded by WP_009045821.1.
- CDP-1,2-didodecanoylglycerol + L-Serine => CMP + H+ + Phosphatidylserine (didodecanoyl, n-C12:0) in the cytosol. Phosphatidylserine syntase (n-C12:0) (EC 2.7.8.8), encoded by WP_009049274.1 or WP_009050877.1.
- H+ + Phosphatidylserine (didodecanoyl, n-C12:0) => CO2 + Phosphatidylethanolamine (didodecanoyl, n-C12:0) in the cytosol. Phosphatidylserine decarboxylase (n-C12:0) (EC 4.1.1.65), encoded by WP_016704504.1.
- H2O + 1,2-didodecanoyl-sn-glycerol 3-phosphate => 1,2-Diacyl-sn-glycerol (didodecanoyl, n-C12:0) + Phosphate in the cytosol. Phosphatidate phosphatase (n-C12:0), no gene assigned.
- 1,2-Diacyl-sn-glycerol (didodecanoyl, n-C12:0) + ATP => ADP + H+ + 1,2-didodecanoyl-sn-glycerol 3-phosphate in the cytosol. Diacylglycerol kinase (n-C12:0), encoded by WP_009047331.1 or WP_009050090.1.
- H+ + Myristoyl-ACP (n-C14:0ACP) + Phosphate => Acyl carrier protein + Tetradecanoyl-phosphate (n-C14:0) in the cytosol. Acyl-(acyl carrier protein):phosphate acyltransferase (C14:0), encoded by WP_003175607.1 and WP_080577934.1.
- Glycerol 3-phosphate + Tetradecanoyl-phosphate (n-C14:0) => 1-tetradecanoyl-sn-glycerol 3-phosphate + H+ + Phosphate in the cytosol. Acyl-phosphate:glycerol-3-phosphate acyltransferase (C14:0), encoded by WP_009051169.1.
- 1-tetradecanoyl-sn-glycerol 3-phosphate + Myristoyl-ACP (n-C14:0ACP) => Acyl carrier protein + 1,2-ditetradecanoyl-sn-glycerol 3-phosphate in the cytosol. 1-tetradecanoyl-sn-glycerol 3-phosphate O-acyltransferase (n-C14:0) (EC 2.3.1.51), encoded by WP_009046219.1 or WP_009046627.1.
- CTP + H+ + 1,2-ditetradecanoyl-sn-glycerol 3-phosphate => CDP-1,2-ditetradecanoylglycerol + Diphosphate in the cytosol. CDP-diacylglycerol synthetase (n-C14:0) (EC 2.7.7.41), encoded by WP_009051663.1.
- CDP-1,2-ditetradecanoylglycerol + Glycerol 3-phosphate => CMP + H+ + Phosphatidylglycerophosphate (ditetradecanoyl, n-C14:0) in the cytosol. Phosphatidylglycerol synthase (n-C14:0), no gene assigned.
- H2O + Phosphatidylglycerophosphate (ditetradecanoyl, n-C14:0) => Phosphatidylglycerol (ditetradecanoyl, n-C14:0) + Phosphate in the cytosol. Phosphatidylglycerol phosphate phosphatase (n-C14:0), no gene assigned.
- CDP-1,2-ditetradecanoylglycerol + L-Serine => CMP + H+ + Phosphatidylserine (ditetradecanoyl, n-C14:0) in the cytosol. Phosphatidylserine syntase (n-C14:0), encoded by WP_009049274.1.
- H+ + Phosphatidylserine (ditetradecanoyl, n-C14:0) => CO2 + Phosphatidylethanolamine (ditetradecanoyl, n-C14:0) in the cytosol. Phosphatidylserine decarboxylase (n-C14:0), no gene assigned.
- H2O + 1,2-ditetradecanoyl-sn-glycerol 3-phosphate => 1,2-Diacyl-sn-glycerol (ditetradecanoyl, n-C14:0) + Phosphate in the cytosol. Phosphatidate phosphatase (n-C14:0), no gene assigned.
- 1,2-Diacyl-sn-glycerol (ditetradecanoyl, n-C14:0) + ATP => ADP + H+ + 1,2-ditetradecanoyl-sn-glycerol 3-phosphate in the cytosol. Diacylglycerol kinase (n-C14:0), encoded by WP_009047331.1 or WP_009050090.1.
- H+ + Phosphate + Cis-tetradec-7-enoyl-[acyl-carrier protein] (n-C14:1) => Acyl carrier protein + Tetradecanoyl-phosphate (n-C14:1) in the cytosol. Acyl-(acyl carrier protein):phosphate acyltransferase (C14:1), encoded by WP_003175607.1 and WP_080577934.1.
- Glycerol 3-phosphate + Tetradecanoyl-phosphate (n-C14:1) => 1-tetradec-7-enoyl-sn-glycerol 3-phosphate + H+ + Phosphate in the cytosol. Acyl-phosphate:glycerol-3-phosphate acyltransferase (C14:1), encoded by WP_009051169.1.
- 1-tetradec-7-enoyl-sn-glycerol 3-phosphate + Cis-tetradec-7-enoyl-[acyl-carrier protein] (n-C14:1) => Acyl carrier protein + 1,2-ditetradec-7-enoyl-sn-glycerol 3-phosphate in the cytosol. 1-tetradec-7-enoyl-sn-glycerol 3-phosphate O-acyltransferase (n-C14:1) (EC 2.3.1.51), encoded by WP_009046627.1.
- CTP + H+ + 1,2-ditetradec-7-enoyl-sn-glycerol 3-phosphate => CDP-1,2-ditetradec-7-enoylglycerol + Diphosphate in the cytosol. CDP-diacylglycerol synthetase (n-C14:1) (EC 2.7.7.41), encoded by WP_009051663.1.
- CDP-1,2-ditetradec-7-enoylglycerol + Glycerol 3-phosphate => CMP + H+ + Phosphatidylglycerophosphate (ditetradec-7-enoyl, n-C14:1) in the cytosol. Phosphatidylglycerol synthase (n-C14:1), no gene assigned.
- H2O + Phosphatidylglycerophosphate (ditetradec-7-enoyl, n-C14:1) => Phosphatidylglycerol (ditetradec-7-enoyl, n-C14:1) + Phosphate in the cytosol. Phosphatidylglycerol phosphate phosphatase (n-C14:1), no gene assigned.
- CDP-1,2-ditetradec-7-enoylglycerol + L-Serine => CMP + H+ + Phosphatidylserine (ditetradec-7-enoyl, n-C14:1) in the cytosol. Phosphatidylserine syntase (n-C14:1), encoded by WP_009049274.1.
- H+ + Phosphatidylserine (ditetradec-7-enoyl, n-C14:1) => CO2 + Phosphatidylethanolamine (ditetradec-7-enoyl, n-C14:1) in the cytosol. Phosphatidylserine decarboxylase (n-C14:1), no gene assigned.
- H2O + 1,2-ditetradec-7-enoyl-sn-glycerol 3-phosphate => 1,2-Diacyl-sn-glycerol (ditetradec-7-enoyl, n-C14:1) + Phosphate in the cytosol. Phosphatidate phosphatase (n-C14:1), no gene assigned.
- 1,2-Diacyl-sn-glycerol (ditetradec-7-enoyl, n-C14:1) + ATP => ADP + H+ + 1,2-ditetradec-7-enoyl-sn-glycerol 3-phosphate in the cytosol. Diacylglycerol kinase (n-C14:1), encoded by WP_009047331.1 or WP_009050090.1.
- H+ + Palmitoyl-ACP (n-C16:0ACP) + Phosphate => Acyl carrier protein + Hexadecanoyl-phosphate (n-C16:0) in the cytosol. Acyl-(acyl carrier protein):phosphate acyltransferase (C16:0), encoded by WP_003175607.1 and WP_080577934.1.
- Glycerol 3-phosphate + Hexadecanoyl-phosphate (n-C16:0) => 1-hexadecanoyl-sn-glycerol 3-phosphate + H+ + Phosphate in the cytosol. Acyl-phosphate:glycerol-3-phosphate acyltransferase (C16:0), encoded by WP_009051169.1.
- 1-hexadecanoyl-sn-glycerol 3-phosphate + Palmitoyl-ACP (n-C16:0ACP) => Acyl carrier protein + 1,2-dihexadecanoyl-sn-glycerol 3-phosphate in the cytosol. 1-hexadecanoyl-sn-glycerol 3-phosphate O-acyltransferase (n-C16:0) (EC 2.3.1.51), encoded by WP_009046219.1 or WP_009046627.1 or WP_009047876.1.
- CTP + H+ + 1,2-dihexadecanoyl-sn-glycerol 3-phosphate => CDP-1,2-dihexadecanoylglycerol + Diphosphate in the cytosol. CDP-diacylglycerol synthetase (n-C16:0) (EC 2.7.7.41), encoded by WP_009051663.1 or WP_028681758.1.
- CDP-1,2-dihexadecanoylglycerol + Myo-Inositol => CMP + H+ + Phosphatidyl 1D myo inositol in the cytosol. CDPPT160, no gene assigned.
- CDP-1,2-dihexadecanoylglycerol + Glycerol 3-phosphate => CMP + H+ + Phosphatidylglycerophosphate (dihexadecanoyl, n-C16:0) in the cytosol. Phosphatidylglycerol synthase (n-C16:0) (EC 2.7.8.5), encoded by WP_009049612.1.
- H2O + Phosphatidylglycerophosphate (dihexadecanoyl, n-C16:0) => Phosphatidylglycerol (dihexadecanoyl, n-C16:0) + Phosphate in the cytosol. Phosphatidylglycerol phosphate phosphatase (n-C16:0) (EC 3.1.3.27), encoded by WP_009045821.1.
- CDP-1,2-dihexadecanoylglycerol + L-Serine => CMP + H+ + Phosphatidylserine (dihexadecanoyl, n-C16:0) in the cytosol. Phosphatidylserine syntase (n-C16:0) (EC 2.7.8.8), encoded by WP_009049274.1 or WP_009050877.1.
- H+ + Phosphatidylserine (dihexadecanoyl, n-C16:0) => CO2 + Phosphatidylethanolamine (dihexadecanoyl, n-C16:0) in the cytosol. Phosphatidylserine decarboxylase (n-C16:0) (EC 4.1.1.65), encoded by WP_016704504.1.
- H2O + 1,2-dihexadecanoyl-sn-glycerol 3-phosphate => 1,2-Diacyl-sn-glycerol (dihexadecanoyl, n-C16:0) + Phosphate in the cytosol. Phosphatidate phosphatase (n-C16:0) (EC 3.1.3.4), encoded by WP_038632608.1.
- 1,2-Diacyl-sn-glycerol (dihexadecanoyl, n-C16:0) + ATP => ADP + H+ + 1,2-dihexadecanoyl-sn-glycerol 3-phosphate in the cytosol. Diacylglycerol kinase (n-C16:0) (EC 2.7.1.107), encoded by WP_009047331.1 or WP_009050090.1.
- H+ + Cis-hexadec-9-enoyl-[acyl-carrier protein] (n-C16:1) + Phosphate => Acyl carrier protein + Hexadecanoyl-phosphate (n-C16:1) in the cytosol. Acyl-(acyl carrier protein):phosphate acyltransferase (C16:1), encoded by WP_003175607.1 and WP_080577934.1.
- Glycerol 3-phosphate + Hexadecanoyl-phosphate (n-C16:1) => 1-hexadec-9-enoyl-sn-glycerol 3-phosphate + H+ + Phosphate in the cytosol. Acyl-phosphate:glycerol-3-phosphate acyltransferase (C16:1), encoded by WP_009051169.1.
- 1-hexadec-9-enoyl-sn-glycerol 3-phosphate + Cis-hexadec-9-enoyl-[acyl-carrier protein] (n-C16:1) => Acyl carrier protein + 1,2-dihexadec-9-enoyl-sn-glycerol 3-phosphate in the cytosol. 1-hexadec-7-enoyl-sn-glycerol 3-phosphate O-acyltransferase (n-C16:1) (EC 2.3.1.51), encoded by WP_009046219.1 or WP_009046627.1 or WP_009047876.1.
- CTP + H+ + 1,2-dihexadec-9-enoyl-sn-glycerol 3-phosphate => CDP-1,2-dihexadec-9-enoylglycerol + Diphosphate in the cytosol. CDP-diacylglycerol synthetase (n-C16:1) (EC 2.7.7.41), encoded by WP_009051663.1 or WP_028681758.1.
- CDP-1,2-dihexadec-9-enoylglycerol + Glycerol 3-phosphate => CMP + H+ + Phosphatidylglycerophosphate (dihexadec-9-enoyl, n-C16:1) in the cytosol. Phosphatidylglycerol synthase (n-C16:1) (EC 2.7.8.5), encoded by WP_009049612.1.
- H2O + Phosphatidylglycerophosphate (dihexadec-9-enoyl, n-C16:1) => Phosphatidylglycerol (dihexadec-9-enoyl, n-C16:1) + Phosphate in the cytosol. Phosphatidylglycerol phosphate phosphatase (n-C16:1) (EC 3.1.3.27), encoded by WP_009045821.1.
- CDP-1,2-dihexadec-9-enoylglycerol + L-Serine => CMP + H+ + Phosphatidylserine (dihexadec-9-enoyl, n-C16:1) in the cytosol. Phosphatidylserine syntase (n-C16:1) (EC 2.7.8.8), encoded by WP_009049274.1 or WP_009050877.1.
- H+ + Phosphatidylserine (dihexadec-9-enoyl, n-C16:1) => CO2 + Phosphatidylethanolamine (dihexadec-9enoyl, n-C16:1) in the cytosol. Phosphatidylserine decarboxylase (n-C16:1) (EC 4.1.1.65), encoded by WP_016704504.1.
- H+ + Octadecanoyl-ACP (n-C18:0ACP) + Phosphate => Acyl carrier protein + Octadecanoyl-phosphate (n-C18:0) in the cytosol. Acyl-(acyl carrier protein):phosphate acyltransferase (C18:0), encoded by WP_003175607.1 and WP_080577934.1.
- Glycerol 3-phosphate + Octadecanoyl-phosphate (n-C18:0) => 1-octadecanoyl-sn-glycerol 3-phosphate + H+ + Phosphate in the cytosol. Acyl-phosphate:glycerol-3-phosphate acyltransferase (C18:0), encoded by WP_009051169.1.
- 1-octadecanoyl-sn-glycerol 3-phosphate + Octadecanoyl-ACP (n-C18:0ACP) => Acyl carrier protein + 1,2-dioctadecanoyl-sn-glycerol 3-phosphate in the cytosol. 1-octadecanoyl-sn-glycerol 3-phosphate O-acyltransferase (n-C18:0) (EC 2.3.1.51), encoded by WP_009046219.1 or WP_009046627.1 or WP_009047876.1.
- CTP + H+ + 1,2-dioctadecanoyl-sn-glycerol 3-phosphate => CDP-1,2-dioctadecanoylglycerol + Diphosphate in the cytosol. CDP-diacylglycerol synthetase (n-C18:0) (EC 2.7.7.41), encoded by WP_009051663.1 or WP_028681758.1.
- CDP-1,2-dioctadecanoylglycerol + Glycerol 3-phosphate => CMP + H+ + Phosphatidylglycerophosphate (dioctadecanoyl, n-C18:0) in the cytosol. Phosphatidylglycerol synthase (n-C18:0) (EC 2.7.8.5), encoded by WP_009049612.1.
- H2O + Phosphatidylglycerophosphate (dioctadecanoyl, n-C18:0) => Phosphatidylglycerol (dioctadecanoyl, n-C18:0) + Phosphate in the cytosol. Phosphatidylglycerol phosphate phosphatase (n-C18:0) (EC 3.1.3.27), encoded by WP_009045821.1.
- CDP-1,2-dioctadecanoylglycerol + L-Serine => CMP + H+ + Phosphatidylserine (dioctadecanoyl, n-C18:0) in the cytosol. Phosphatidylserine syntase (n-C18:0) (EC 2.7.8.8), encoded by WP_009049274.1 or WP_009050877.1.
- H+ + Phosphatidylserine (dioctadecanoyl, n-C18:0) => CO2 + Phosphatidylethanolamine (dioctadecanoyl, n-C18:0) in the cytosol. Phosphatidylserine decarboxylase (n-C18:0) (EC 4.1.1.65), encoded by WP_016704504.1.
- H2O + 1,2-dioctadecanoyl-sn-glycerol 3-phosphate => 1,2-Diacyl-sn-glycerol (dioctadecanoyl, n-C18:0) + Phosphate in the cytosol. Phosphatidate phosphatase (n-C18:0), no gene assigned.
- 1,2-Diacyl-sn-glycerol (dioctadecanoyl, n-C18:0) + ATP => ADP + H+ + 1,2-dioctadecanoyl-sn-glycerol 3-phosphate in the cytosol. Diacylglycerol kinase (n-C18:0), encoded by WP_009047331.1 or WP_009050090.1.
- H+ + Cis-octadec-11-enoyl-[acyl-carrier protein] (n-C18:1) + Phosphate => Acyl carrier protein + Octadecanoyl-phosphate (n-C18:1) in the cytosol. Acyl-(acyl carrier protein):phosphate acyltransferase (C18:1), encoded by WP_003175607.1 and WP_080577934.1.
- Glycerol 3-phosphate + Octadecanoyl-phosphate (n-C18:1) => 1-octadec-11-enoyl-sn-glycerol 3-phosphate + H+ + Phosphate in the cytosol. Acyl-phosphate:glycerol-3-phosphate acyltransferase (C18:1), encoded by WP_009051169.1.
- 1-octadec-11-enoyl-sn-glycerol 3-phosphate + Cis-octadec-11-enoyl-[acyl-carrier protein] (n-C18:1) => Acyl carrier protein + 1,2-dioctadec-11-enoyl-sn-glycerol 3-phosphate in the cytosol. 1-octadec-7-enoyl-sn-glycerol 3-phosphate O-acyltransferase (n-C18:1) (EC 2.3.1.51), encoded by WP_009046219.1 or WP_009046627.1 or WP_009047876.1.
- CTP + H+ + 1,2-dioctadec-11-enoyl-sn-glycerol 3-phosphate => CDP-1,2-dioctadec-11-enoylglycerol + Diphosphate in the cytosol. CDP-diacylglycerol synthetase (n-C18:1) (EC 2.7.7.41), encoded by WP_009051663.1 or WP_028681758.1.
- CDP-1,2-dioctadec-11-enoylglycerol + Glycerol 3-phosphate => CMP + H+ + Phosphatidylglycerophosphate (dioctadec-11-enoyl, n-C18:1) in the cytosol. Phosphatidylglycerol synthase (n-C18:1) (EC 2.7.8.5), encoded by WP_009049612.1.
- H2O + Phosphatidylglycerophosphate (dioctadec-11-enoyl, n-C18:1) => Phosphatidylglycerol (dioctadec-11-enoyl, n-C18:1) + Phosphate in the cytosol. Phosphatidylglycerol phosphate phosphatase (n-C18:1) (EC 3.1.3.27), encoded by WP_009045821.1.
- CDP-1,2-dioctadec-11-enoylglycerol + L-Serine => CMP + H+ + Phosphatidylserine (dioctadec-11-enoyl, n-C18:1) in the cytosol. Phosphatidylserine syntase (n-C18:1) (EC 2.7.8.8), encoded by WP_009049274.1 or WP_009050877.1.
- H+ + Phosphatidylserine (dioctadec-11-enoyl, n-C18:1) => CO2 + Phosphatidylethanolamine (dioctadec-11-enoyl, n-C18:1) in the cytosol. Phosphatidylserine decarboxylase (n-C18:1) (EC 4.1.1.65), encoded by WP_016704504.1.
- 1,2-Diacyl-sn-glycerol (dioctadec-11-enoyl, n-C18:1) + ATP => ADP + H+ + 1,2-dioctadec-11-enoyl-sn-glycerol 3-phosphate in the cytosol. Diacylglycerol kinase (n-C18:1), encoded by WP_009047331.1 or WP_009050090.1.
- Glycerophosphoglycerol + H2O => Glycerol + Glycerol 3-phosphate + H+ in the cytosol. Glycerophosphodiester phosphodiesterase (Glycerophosphoglycerol) (EC 3.1.4.46), encoded by WP_016704119.1 or WP_016704935.1 or WP_038632056.1.
- Dodecanoyl-ACP (n-C12:0ACP) + Glycerol 3-phosphate => 1-dodecanoyl-sn-glycerol 3-phosphate + Acyl carrier protein in the cytosol. Glycerol-3-phosphate acyltransferase (C12:0) (EC 2.3.1.15), encoded by WP_038630708.1.
- Glycerol 3-phosphate + Palmitoyl-ACP (n-C16:0ACP) => 1-hexadecanoyl-sn-glycerol 3-phosphate + Acyl carrier protein in the cytosol. Glycerol-3-phosphate acyltransferase (C16:0) (EC 2.3.1.15), encoded by WP_038630708.1 or WP_038631935.1.
- Glycerol 3-phosphate + Cis-hexadec-9-enoyl-[acyl-carrier protein] (n-C16:1) => 1-hexadec-9-enoyl-sn-glycerol 3-phosphate + Acyl carrier protein in the cytosol. Glycerol-3-phosphate acyltransferase (C16:1) (EC 2.3.1.15), encoded by WP_038630708.1 or WP_038631935.1.
- Glycerol 3-phosphate + Octadecanoyl-ACP (n-C18:0ACP) => 1-octadecanoyl-sn-glycerol 3-phosphate + Acyl carrier protein in the cytosol. Glycerol-3-phosphate acyltransferase (C18:0) (EC 2.3.1.15), encoded by WP_038630708.1 or WP_038631935.1.
- Glycerol 3-phosphate + Cis-octadec-11-enoyl-[acyl-carrier protein] (n-C18:1) => 1-octadec-11-enoyl-sn-glycerol 3-phosphate + Acyl carrier protein in the cytosol. Glycerol-3-phosphate acyltransferase (C18:1) (EC 2.3.1.15), encoded by WP_038630708.1 or WP_038631935.1.
- Glycerol 3-phosphate + NAD+ <=> Dihydroxyacetone phosphate + H+ + NADH in the cytosol. Glycerol-3-phosphate dehydrogenase (NAD) (EC 1.1.1.94), encoded by WP_038631891.1.
- 2-Acyl-sn-glycero-3-phosphoethanolamine (n-C16:0) + H2O => Sn-Glycero-3-phosphoethanolamine + H+ + Hexadecanoate (n-C16:0) in the cytosol. Lysophospholipase L2 (2-acylglycerophosphoethanolamine, n-C16:0) (EC 3.1.1.5), encoded by WP_009050393.1.
- Sn-Glycero-3-phosphoethanolamine + H2O => Ethanolamine + Glycerol 3-phosphate + H+ in the cytosol. Glycerophosphodiester phosphodiesterase (Glycerophosphoethanolamine) (EC 3.1.4.46), encoded by WP_016704119.1 or WP_016704935.1 or WP_038632056.1.
- 2-Acyl-sn-glycero-3-phosphoethanolamine (n-C16:0) + ATP + Hexadecanoate (n-C16:0) => AMP + Phosphatidylethanolamine (dihexadecanoyl, n-C16:0) + Diphosphate in the cytosol. 2-acyl-glycerophospho-ethanolamine acyltransferase (n-C16:0) (EC 2.3.1.40), encoded by WP_009050240.1 or WP_038632397.1.
- 2-Acyl-sn-glycero-3-phosphoethanolamine (n-C18:0) + H2O => Sn-Glycero-3-phosphoethanolamine + H+ + Octadecanoate (n-C18:0) in the cytosol. Lysophospholipase L2 (2-acylglycerophosphoethanolamine, n-C18:0) (EC 3.1.1.5), encoded by WP_009050393.1.
- 2-Acyl-sn-glycero-3-phosphoethanolamine (n-C18:0) + ATP + Octadecanoate (n-C18:0) => AMP + Phosphatidylethanolamine (dioctadecanoyl, n-C18:0) + Diphosphate in the cytosol. 2-acyl-glycerophospho-ethanolamine acyltransferase (n-C18:0) (EC 2.3.1.40), encoded by WP_009050240.1 or WP_038632397.1.
- H2O + Phosphatidylglycerophosphate (didodecanoyl, n-C12:0) => Phosphatidylglycerol (didodecanoyl, n-C12:0) + Phosphate in the periplasm. Phosphatidylglycerol phosphate phosphatase (periplasm, n-C14:0) (EC 3.1.3.27), encoded by WP_009045821.1.
- 2 Phosphatidylglycerol (didodecanoyl, n-C12:0) <=> Cardiolipin (tetradodecanoyl, n-C12:0) + Glycerol in the periplasm. Cardiolipin synthase (periplasmic, n-C12:0), encoded by WP_009051652.1 or WP_028681787.1 or WP_028683453.1 or WP_037006041.1.
- Cardiolipin (tetradodecanoyl, n-C12:0) + H2O => H+ + 1,2-didodecanoyl-sn-glycerol 3-phosphate + Phosphatidylglycerol (didodecanoyl, n-C12:0) in the periplasm. Cardiolipin hydrolase (periplasm, n-C12:0), no gene assigned.
- H2O + 1,2-didodecanoyl-sn-glycerol 3-phosphate => 1-dodecanoyl-sn-glycerol 3-phosphate + Dodecanoate (n-C12:0) + H+ in the periplasm. Phospholipase A2 (phosphatidate, n-C12:0) (periplasm) (EC 3.1.1.4), no gene assigned.
- 1-dodecanoyl-sn-glycerol 3-phosphate + H2O => Dodecanoate (n-C12:0) + Glycerol 3-phosphate + H+ in the periplasm. Lysophospholipase L1 (2-acylglycerophosphotidate, n-C12:0) (periplasm) (EC 3.1.1.5), encoded by WP_016704338.1.
- H2O + Phosphatidylglycerol (didodecanoyl, n-C12:0) => 1-Acyl-sn-glycero-3-phosphoglycerol (n-C12:0) + Dodecanoate (n-C12:0) + H+ in the periplasm. Phospholipase A2 (phosphatidylglycerol, n-C12:0) (periplasm), no gene assigned.
- 1-Acyl-sn-glycero-3-phosphoglycerol (n-C12:0) + H2O => Dodecanoate (n-C12:0) + Glycerophosphoglycerol + H+ in the periplasm. Lysophospholipase L1 (2-acylglycerophosphoglycerol, n-C12:0) (periplasm), encoded by WP_016704338.1.
- 2 Phosphatidylglycerol (ditetradecanoyl, n-C14:0) <=> Cardiolipin (tetratetradecanoyl, n-C14:0) + Glycerol in the periplasm. Cardiolipin synthase (periplasmic, n-C14:0), encoded by WP_028681787.1 or WP_028683453.1 or WP_037006041.1.
- Cardiolipin (tetratetradecanoyl, n-C14:0) + H2O => H+ + 1,2-ditetradecanoyl-sn-glycerol 3-phosphate + Phosphatidylglycerol (ditetradecanoyl, n-C14:0) in the periplasm. Cardiolipin hydrolase (periplasm, n-C14:0), no gene assigned.
- H2O + 1,2-ditetradecanoyl-sn-glycerol 3-phosphate => 1-tetradecanoyl-sn-glycerol 3-phosphate + H+ + Tetradecanoate (n-C14:0) in the periplasm. Phospholipase A2 (phosphatidate, n-C14:0) (periplasm) (EC 3.1.1.4), no gene assigned.
- 1-tetradecanoyl-sn-glycerol 3-phosphate + H2O => Glycerol 3-phosphate + H+ + Tetradecanoate (n-C14:0) in the periplasm. Lysophospholipase L1 (2-acylglycerophosphotidate, n-C14:0) (periplasm) (EC 3.1.1.5), encoded by WP_016704338.1.
- 2 Phosphatidylglycerol (ditetradec-7-enoyl, n-C14:1) <=> Cardiolipin (tetratetradec-7-enoyl, n-C14:1) + Glycerol in the periplasm. Cardiolipin synthase (periplasmic, n-C14:1), encoded by WP_028681787.1 or WP_028683453.1 or WP_037006041.1.
- Cardiolipin (tetratetradec-7-enoyl, n-C14:1) + H2O => H+ + 1,2-ditetradec-7-enoyl-sn-glycerol 3-phosphate + Phosphatidylglycerol (ditetradec-7-enoyl, n-C14:1) in the periplasm. Cardiolipin hydrolase (periplasm, n-C14:1), no gene assigned.
- H2O + 1,2-ditetradec-7-enoyl-sn-glycerol 3-phosphate => 1-tetradec-7-enoyl-sn-glycerol 3-phosphate + H+ + Tetradecenoate (n-C14:1) in the periplasm. Phospholipase A2 (phosphatidate, n-C14:1) (periplasm) (EC 3.1.1.4), no gene assigned.
- 1-tetradec-7-enoyl-sn-glycerol 3-phosphate + H2O => Glycerol 3-phosphate + H+ + Tetradecenoate (n-C14:1) in the periplasm. Lysophospholipase L1 (2-acylglycerophosphotidate, n-C14:1) (periplasm) (EC 3.1.1.5), encoded by WP_016704338.1.
- 2 Phosphatidylglycerol (dihexadecanoyl, n-C16:0) <=> Cardiolipin (tetrahexadecanoyl, n-C16:0) + Glycerol in the periplasm. Cardiolipin synthase (periplasmic, n-C16:0), encoded by WP_009051652.1 or WP_028681787.1 or WP_028683453.1 or WP_037006041.1.
- Cardiolipin (tetrahexadecanoyl, n-C16:0) + H2O => H+ + 1,2-dihexadecanoyl-sn-glycerol 3-phosphate + Phosphatidylglycerol (dihexadecanoyl, n-C16:0) in the periplasm. Cardiolipin hydrolase (periplasm, n-C16:0), no gene assigned.
- H2O + 1,2-dihexadecanoyl-sn-glycerol 3-phosphate => 1-hexadecanoyl-sn-glycerol 3-phosphate + H+ + Hexadecanoate (n-C16:0) in the periplasm. Phospholipase A2 (phosphatidate, n-C16:0) (periplasm) (EC 3.1.1.4), no gene assigned.
- 1-hexadecanoyl-sn-glycerol 3-phosphate + H2O => Glycerol 3-phosphate + H+ + Hexadecanoate (n-C16:0) in the periplasm. Lysophospholipase L1 (2-acylglycerophosphotidate, n-C16:0) (periplasm) (EC 3.1.1.5), encoded by WP_016704338.1.
- 2 Phosphatidylglycerol (dihexadec-9-enoyl, n-C16:1) <=> Cardiolipin (tetrahexadec-9-enoyl, n-C16:1) + Glycerol in the periplasm. Cardiolipin synthase (periplasmic, n-C16:1), encoded by WP_009051652.1 or WP_028681787.1 or WP_028683453.1 or WP_037006041.1.
- Cardiolipin (tetrahexadec-9-enoyl, n-C16:1) + H2O => H+ + 1,2-dihexadec-9-enoyl-sn-glycerol 3-phosphate + Phosphatidylglycerol (dihexadec-9-enoyl, n-C16:1) in the periplasm. Cardiolipin hydrolase (periplasm, n-C16:1), no gene assigned.
- H2O + 1,2-dihexadec-9-enoyl-sn-glycerol 3-phosphate => 1-hexadec-9-enoyl-sn-glycerol 3-phosphate + H+ + Hexadecenoate (n-C16:1) in the periplasm. Phospholipase A2 (phosphatidate, n-C16:1) (periplasm), no gene assigned.
- 1-hexadec-9-enoyl-sn-glycerol 3-phosphate + H2O => Glycerol 3-phosphate + H+ + Hexadecenoate (n-C16:1) in the periplasm. Lysophospholipase L1 (2-acylglycerophosphotidate, n-C16:1) (periplasm), encoded by WP_016704338.1.
- 2 Phosphatidylglycerol (dioctadecanoyl, n-C18:0) <=> Cardiolipin (tetraoctadecanoyl, n-C18:0) + Glycerol in the periplasm. Cardiolipin synthase (periplasmic, n-C18:0), encoded by WP_009051652.1 or WP_028681787.1 or WP_028683453.1 or WP_037006041.1.
- Cardiolipin (tetraoctadecanoyl, n-C18:0) + H2O => H+ + 1,2-dioctadecanoyl-sn-glycerol 3-phosphate + Phosphatidylglycerol (dioctadecanoyl, n-C18:0) in the periplasm. Cardiolipin hydrolase (periplasm, n-C18:0), no gene assigned.
- H2O + 1,2-dioctadecanoyl-sn-glycerol 3-phosphate => 1-octadecanoyl-sn-glycerol 3-phosphate + H+ + Octadecanoate (n-C18:0) in the periplasm. Phospholipase A2 (phosphatidate, n-C18:0) (periplasm) (EC 3.1.1.4), no gene assigned.
- 1-octadecanoyl-sn-glycerol 3-phosphate + H2O => Glycerol 3-phosphate + H+ + Octadecanoate (n-C18:0) in the periplasm. Lysophospholipase L1 (2-acylglycerophosphotidate, n-C18:0) (periplasm) (EC 3.1.1.5), encoded by WP_016704338.1.
- 2 Phosphatidylglycerol (dioctadec-11-enoyl, n-C18:1) <=> Cardiolipin (tetraoctadec-11-enoyl, n-C18:1) + Glycerol in the periplasm. Cardiolipin synthase (periplasmic, n-C18:1), encoded by WP_009051652.1 or WP_028681787.1 or WP_028683453.1 or WP_037006041.1.
- Cardiolipin (tetraoctadec-11-enoyl, n-C18:1) + H2O => H+ + 1,2-dioctadec-11-enoyl-sn-glycerol 3-phosphate + Phosphatidylglycerol (dioctadec-11-enoyl, n-C18:1) in the periplasm. Cardiolipin hydrolase (periplasm, n-C18:1), no gene assigned.
- H2O + 1,2-dioctadec-11-enoyl-sn-glycerol 3-phosphate => 1-octadec-11-enoyl-sn-glycerol 3-phosphate + H+ + Octadecenoate (n-C18:1) in the periplasm. Phospholipase A2 (phosphatidate, n-C18:1) (periplasm), no gene assigned.
- 1-octadec-11-enoyl-sn-glycerol 3-phosphate + H2O => Glycerol 3-phosphate + H+ + Octadecenoate (n-C18:1) in the periplasm. Lysophospholipase L1 (2-acylglycerophosphotidate, n-C18:1) (periplasm), encoded by WP_016704338.1.
- H2O + Phosphatidylglycerophosphate (dihexadecanoyl, n-C16:0) => Phosphatidylglycerol (dihexadecanoyl, n-C16:0) + Phosphate in the periplasm. Phosphatidylglycerol phosphate phosphatase (periplasm, n-C16:0) (EC 3.1.3.27), encoded by WP_009045821.1.
- H2O + Phosphatidylglycerophosphate (dihexadec-9-enoyl, n-C16:1) => Phosphatidylglycerol (dihexadec-9-enoyl, n-C16:1) + Phosphate in the periplasm. Phosphatidylglycerol phosphate phosphatase (periplasm, n-C16:1) (EC 3.1.3.27), encoded by WP_009045821.1.
- H2O + Phosphatidylglycerophosphate (dioctadecanoyl, n-C18:0) => Phosphatidylglycerol (dioctadecanoyl, n-C18:0) + Phosphate in the periplasm. Phosphatidylglycerol phosphate phosphatase (periplasm, n-C18:0) (EC 3.1.3.27), encoded by WP_009045821.1.
- H2O + Phosphatidylglycerophosphate (dioctadec-11-enoyl, n-C18:1) => Phosphatidylglycerol (dioctadec-11-enoyl, n-C18:1) + Phosphate in the periplasm. Phosphatidylglycerol phosphate phosphatase (periplasm, n-C18:1) (EC 3.1.3.27), encoded by WP_009045821.1.
- H2O + Phosphatidylethanolamine (didodecanoyl, n-C12:0) => 1-Acyl-sn-glycero-3-phosphoethanolamine (n-C12:0) + Dodecanoate (n-C12:0) + H+ in the periplasm. Phospholipase A2 (phosphatidylethanolamine, n-C12:0) (periplasm), no gene assigned.
- 1-Acyl-sn-glycero-3-phosphoethanolamine (n-C12:0) + H2O => Dodecanoate (n-C12:0) + Sn-Glycero-3-phosphoethanolamine + H+ in the periplasm. Lysophospholipase L1 (2-acylglycerophosphoethanolamine, n-C12:0) (periplasm), encoded by WP_016704338.1.
- H2O + Phosphatidylethanolamine (ditetradecanoyl, n-C14:0) => 1-Acyl-sn-glycero-3-phosphoethanolamine (n-C14:0) + H+ + Tetradecanoate (n-C14:0) in the periplasm. Phospholipase A2 (phosphatidylethanolamine, n-C14:0) (periplasm), no gene assigned.
- 1-Acyl-sn-glycero-3-phosphoethanolamine (n-C14:0) + H2O => Sn-Glycero-3-phosphoethanolamine + H+ + Tetradecanoate (n-C14:0) in the periplasm. Lysophospholipase L1 (2-acylglycerophosphoethanolamine, n-C14:0) (periplasm), encoded by WP_016704338.1.
- H2O + Phosphatidylethanolamine (ditetradec-7-enoyl, n-C14:1) => 1-Acyl-sn-glycero-3-phosphoethanolamine (n-C14:1) + H+ + Tetradecenoate (n-C14:1) in the periplasm. Phospholipase A2 (phosphatidylethanolamine, n-C14:1) (periplasm), no gene assigned.
- 1-Acyl-sn-glycero-3-phosphoethanolamine (n-C14:1) + H2O => Sn-Glycero-3-phosphoethanolamine + H+ + Tetradecenoate (n-C14:1) in the periplasm. Lysophospholipase L1 (2-acylglycerophosphoethanolamine, n-C14:1) (periplasm), encoded by WP_016704338.1.
- H2O + Phosphatidylethanolamine (dioctadecanoyl, n-C18:0) => 1-Acyl-sn-glycero-3-phosphoethanolamine (n-C18:0) + H+ + Octadecanoate (n-C18:0) in the periplasm. Phospholipase A2 (phosphatidylethanolamine, n-C18:0) (periplasm), no gene assigned.
- 1-Acyl-sn-glycero-3-phosphoethanolamine (n-C18:0) + H2O => Sn-Glycero-3-phosphoethanolamine + H+ + Octadecanoate (n-C18:0) in the periplasm. Lysophospholipase L1 (2-acylglycerophosphoethanolamine, n-C18:0) (periplasm), encoded by WP_016704338.1.